Adenosylcobalamin biosynthesis in Streptomyces abyssalis

Class: Cofactor biosynthesis. Proteins placed by automatic annotation (unreviewed entries).

Sub-pathway: cob(II)yrinate a,c-diamide from precorrin-2 (aerobic route)
Step 9 of 10: hydrogenobyrinic acid a,c-diamide synthase (glutamine-hydrolyzing) (EC 6.3.5.9). Genes: cobB (AN215_20585, A0A1E7JM74)
  hydrogenobyrinate + 2 L-glutamine + 2 ATP + 2 H2O = hydrogenobyrinate a,c-diamide + 2 L-glutamate + 2 ADP + 2 phosphate + 2 H(+) [RHEA:12544]

Sub-pathway: adenosylcobalamin from cob(II)yrinate a,c-diamide
Step 2 of 7: corrinoid adenosyltransferase (EC 2.5.1.17). Genes: AN215_25070 (A0A1E7JGX5)
  2 cob(II)yrinate a,c diamide + reduced [electron-transfer flavoprotein] + 2 ATP = 2 adenosylcob(III)yrinate a,c-diamide + 2 triphosphate + oxidized [electron-transfer flavoprotein] + 3 H(+) [RHEA:11528]
  2 cob(II)alamin + reduced [electron-transfer flavoprotein] + 2 ATP = 2 adenosylcob(III)alamin + 2 triphosphate + oxidized [electron-transfer flavoprotein] + 3 H(+) [RHEA:28671]
Step 5 of 7: adenosylcobinamide-phosphate guanylyltransferase (EC 2.7.7.62); adenosylcobinamide kinase (EC 2.7.1.156). Genes: AN215_19200 (A0A1E7JKU6)
  adenosylcob(III)inamide phosphate + GTP + H(+) = adenosylcob(III)inamide-GDP + diphosphate [RHEA:22712]
  adenosylcob(III)inamide + GTP = adenosylcob(III)inamide phosphate + GDP + H(+) [RHEA:15765]
  adenosylcob(III)inamide + ATP = adenosylcob(III)inamide phosphate + ADP + H(+) [RHEA:15769]
Step 7 of 7: adenosylcobinamide-GDP ribazoletransferase (EC 2.7.8.26). Genes: cobS (AN215_19190, A0A1E7JLZ3)
  alpha-ribazole + adenosylcob(III)inamide-GDP = adenosylcob(III)alamin + GMP + H(+) [RHEA:16049]
  alpha-ribazole 5'-phosphate + adenosylcob(III)inamide-GDP = adenosylcob(III)alamin 5'-phosphate + GMP + H(+) [RHEA:23560]

Not placed at a step:
Other members. Genes: AN215_24445 (A0A1E7JGL5), AN215_20565 (A0A1E7JLD4), cobD (AN215_20610, A0A1E7JLE9), AN215_20580 (A0A1E7JLH0), cobQ (AN215_20605, A0A1E7JM48), AN215_01910 (A0A1E7JUG1)
